Organism: Tamlana carrageenivorans UJ94, genome GCF_002893765.1 (Bacteroidota); 2 of 6 orthologous groups of one pathway present.

- ChiX, Type X secretion system peptidoglycan hydrolase component ChiX (COG6078): C1A40_RS05355 (WP_102994994.1, 178 aa)
- ZliS, Type X secretion system component, combines lysozyme-like N-acetylmuramidase GH108 and peptidoglycan hydrolase domains (COG3926): C1A40_RS02395 (WP_102994502.1, 180 aa)
Not found in this genome: ChiW (COG6077), ChiY (COG6079), ChiZ (COG6080), LydA (COG6081)

Pathway or system: Type X secretion system.
